Pathway: Ribosome - Hydrogenimonas cancrithermarum
KEGG pathway hcj03010
Organism: Hydrogenimonas cancrithermarum (Prokaryotes > Bacteria > Campylobacterota > Hydrogenimonas)
The steps and any description are KEGG's general ones. This genome's genes are matched to them by orthology.
Class: Genetic Information Processing > Translation

Genes:
  rpsA (HCR_21600): 30S ribosomal protein S1 [K02945]
  rpsB (HCR_10410): 30S ribosomal protein S2 [K02967]
  rpsC (HCR_15220): 30S ribosomal protein S3 [K02982]
  rpsD (HCR_15400): 30S ribosomal protein S4 [K02986]
  rpsE (HCR_15330): 30S ribosomal protein S5 [K02988]
  HCR_05850: hypothetical protein [K02990]
  rpsG (HCR_15740): 30S ribosomal protein S7 [K02992]
  rpsH (HCR_15300): 30S ribosomal protein S8 [K02994]
  rpsI (HCR_11170): 30S ribosomal protein S9 [K02996]
  HCR_07910: hypothetical protein [K02946]
  HCR_15150: hypothetical protein [K02946]
  rpsK (HCR_15390): 30S ribosomal protein S11 [K02948]
  rpsL (HCR_15730): 30S ribosomal protein S12 [K02950]
  rpsM (HCR_15380): 30S ribosomal protein S13 [K02952]
  rpsZ (HCR_15290): 30S ribosomal protein S14 type Z [K02954]
  rpsO (HCR_05520): 30S ribosomal protein S15 [K02956]
  rpsP (HCR_16710): 30S ribosomal protein S16 [K02959]
  rpsQ (HCR_15250): 30S ribosomal protein S17 [K02961]
  rpsR (HCR_05870): 30S ribosomal protein S18 [K02963]
  rpsS (HCR_15200): 30S ribosomal protein S19 [K02965]
  rpsT (HCR_14690): 30S ribosomal protein S20 [K02968]
  rpsU (HCR_15070): 30S ribosomal protein S21 [K02970]
  rplA (HCR_15670): 50S ribosomal protein L1 [K02863]
  rplB (HCR_15190): 50S ribosomal protein L2 [K02886]
  rplC (HCR_15160): 50S ribosomal protein L3 [K02906]
  rplD (HCR_15170): 50S ribosomal protein L4 [K02926]
  rplE (HCR_15280): 50S ribosomal protein L5 [K02931]
  rplF (HCR_15310): 50S ribosomal protein L6 [K02933]
  rplL (HCR_15700): 50S ribosomal protein L7/L12 [K02935]
  rplI (HCR_03090): 50S ribosomal protein L9 [K02939]
  rplJ (HCR_15690): 50S ribosomal protein L10 [K02864]
  rplK (HCR_15660): 50S ribosomal protein L11 [K02867]
  rplM (HCR_11180): 50S ribosomal protein L13 [K02871]
  rplN (HCR_15260): 50S ribosomal protein L14 [K02874]
  rp10 (HCR_15340): 50S ribosomal protein L15 [K02876]
  rplP (HCR_15230): 50S ribosomal protein L16 [K02878]
  rplQ (HCR_15420): 50S ribosomal protein L17 [K02879]
  rplR (HCR_15320): 50S ribosomal protein L18 [K02881]
  rplS (HCR_16750): 50S ribosomal protein L19 [K02884]
  rplT (HCR_14750): 50S ribosomal protein L20 [K02887]
  rplU (HCR_07210): 50S ribosomal protein L21 [K02888]
  rplV (HCR_15210): 50S ribosomal protein L22 [K02890]
  rplW (HCR_15180): 50S ribosomal protein L23 [K02892]
  rplX (HCR_15270): 50S ribosomal protein L24 [K02895]
  rplY (HCR_09000): 50S ribosomal protein L25 [K02897]
  rpmA (HCR_07200): 50S ribosomal protein L27 [K02899]
  rpmB (HCR_09950): 50S ribosomal protein L28 [K02902]
  rpmC (HCR_15240): 50S ribosomal protein L29 [K02904]
  rpmE (HCR_10780): 50S ribosomal protein L31 [K02909]
  rpmF (HCR_08840): 50S ribosomal protein L32 [K02911]
  rpmG (HCR_15630): 50S ribosomal protein L33 [K02913]
  rpmH (HCR_03700): 50S ribosomal protein L34 [K02914]
  rpmI (HCR_14740): 50S ribosomal protein L35 [K02916]
  HCR_r00020: 16S ribosomal RNA [K01977]
